Organism: Luteipulveratus mongoliensis. Proteins placed by automatic annotation (unreviewed entries).

Member: coproporphyrinogen III oxidase (coproporphyrin-forming) (EC 1.3.3.15). Genes: VV02_16230 (A0A0K1JK20)
  coproporphyrinogen III + 3 O2 = coproporphyrin III + 3 H2O2 [RHEA:43436]
Member: coproporphyrin ferrochelatase (EC 4.99.1.9). Genes: cpfC (VV02_16445, A0A0K1JQJ9)
  Fe-coproporphyrin III + 2 H(+) = coproporphyrin III + Fe(2+) [RHEA:49572]

Pathway: protoheme biosynthesis (porphyrin-containing compound metabolism) in Luteipulveratus mongoliensis.
